A KEGG organism pathway
Organism: Longicatena caecimuris (Prokaryotes > Bacteria > other Bacillota > Longicatena)
Derived from the reference map by orthology, which does not show that the pathway is active here.

Reactions
- L-Aspartate => L-Asparagine. ATP + L-Aspartate + Ammonia <=> AMP + Diphosphate + L-Asparagine (R00483, EC 6.3.1.1). Catalysed by aspartate--ammonia ligase: asnA (L3BBH23_17340).
- L-Asparagine => L-Aspartate. L-Asparagine + H2O <=> L-Aspartate + Ammonia (R00485, EC 3.5.1.1). Catalysed by L-asparaginase: ansA (L3BBH23_20860).
- 3-Cyano-L-alanine => gamma-Glutamyl-beta-cyanoalanine. 3-Cyano-L-alanine + L-Glutamate <=> gamma-Glutamyl-beta-cyanoalanine + H2O (R03970, EC 2.3.2.2). Catalysed by gamma-glutamyltranspeptidase / glutathione hydrolase: L3BBH23_15390.
- 3-Aminopropiononitrile => gamma-Glutamyl-beta-aminopropiononitrile. 3-Aminopropiononitrile + L-Glutamate <=> gamma-Glutamyl-beta-aminopropiononitrile + H2O (R03971, EC 2.3.2.2). Catalysed by gamma-glutamyltranspeptidase / glutathione hydrolase: L3BBH23_15390.
- Glycine <=> L-Serine. 5,10-Methylenetetrahydrofolate + Glycine + H2O <=> Tetrahydrofolate + L-Serine (R00945, EC 2.1.2.1). Catalysed by glycine hydroxymethyltransferase: glyA (L3BBH23_00690).

Name of this pathway: Cyanoamino acid metabolism - Longicatena caecimuris
KEGG pathway lcg00460
Class: Metabolism > Metabolism of other amino acids
